Pathway: Biosynthesis of enediyne antibiotics - Engelhardtia mirabilis
KEGG pathway pbap01059
Organism: Engelhardtia mirabilis (Prokaryotes > Bacteria > Planctomycetota > Engelhardtia)
Genes are placed on KEGG's reference pathway by orthology. The organism may not use every step.
Only part of this genome's gene assignments is listed here.
Class: Metabolism > Metabolism of terpenoids and polyketides

[Genes]
* Pla133_48360: NQR2, RnfD, RnfE family [K21163]
